One subsystem of AGORA2 Lachnospiraceae nov ERR2230057, a genome-scale metabolic model of Lachnospiraceae nov ERR2230057, version 2.01: 7 reactions and 9 genes.
Reactions are grouped by the subsystem they have in other AGORA2 strains.

1. hydroxyethylthiazole kinase, EC 2.7.1.50
   4-Methyl-5-(2-hydroxyethyl)-thiazole + ATP → 4-Methyl-5-(2-phosphoethyl)-thiazole + ADP + H+  (cytoplasm)
   Genes: ERR2230057.contigs.RAST.CDS.1217

2. thiamine-phosphate diphosphorylase, EC 2.5.1.3
   2-Methyl-4-amino-5-hydroxymethylpyrimidine diphosphate + 4-Methyl-5-(2-phosphoethyl)-thiazole + H+ → Diphosphate + Thiamin monophosphate  (cytoplasm)
   Genes: ERR2230057.contigs.RAST.CDS.1218

3. thiamine-phosphate kinase, EC 2.7.4.16
   ATP + Thiamin monophosphate → ADP + Thiamine diphosphate  (cytoplasm)
   Genes: ERR2230057.contigs.RAST.CDS.1061

4. hydroxymethylpyrimidine kinase (ATP), EC 2.7.1.49
   4-Amino-5-hydroxymethyl-2-methylpyrimidine + ATP → 4-Amino-2-methyl-5-phosphomethylpyrimidine + ADP + H+  (cytoplasm)
   Genes: ERR2230057.contigs.RAST.CDS.1220

5. phosphomethylpyrimidine kinase, EC 2.7.4.7
   4-Amino-2-methyl-5-phosphomethylpyrimidine + ATP → 2-Methyl-4-amino-5-hydroxymethylpyrimidine diphosphate + ADP  (cytoplasm)
   Genes: ERR2230057.contigs.RAST.CDS.1220

6. thiazole phosphate synthesis
   ATP + L-cysteine + 1-deoxy-D-xylulose 5-phosphate + L-tyrosine → 4-Hydroxy-benzyl alcohol + 4-Methyl-5-(2-phosphoethyl)-thiazole + L-alanine + AMP + CO2 + H2O + H+ + Diphosphate  (cytoplasm)
   Genes: unknown genes and (ERR2230057.contigs.RAST.CDS.575 or ERR2230057.contigs.RAST.CDS.1639 or ERR2230057.contigs.RAST.CDS.2788 or ERR2230057.contigs.RAST.CDS.3259) and unknown gene

7. Thiamin Pyrophosphokinase (Ec 2.7.6.2)
   ATP + Thiamin → AMP + H+ + Thiamine diphosphate  (cytoplasm)
   Genes: ERR2230057.contigs.RAST.CDS.1527

Genes: ERR2230057.contigs.RAST.CDS.1217, ERR2230057.contigs.RAST.CDS.1220, ERR2230057.contigs.RAST.CDS.575, ERR2230057.contigs.RAST.CDS.1639, ERR2230057.contigs.RAST.CDS.2788, ERR2230057.contigs.RAST.CDS.3259, ERR2230057.contigs.RAST.CDS.1527, ERR2230057.contigs.RAST.CDS.1061, ERR2230057.contigs.RAST.CDS.1218

Subsystem: Thiamine metabolism